Purine biosynthesis in Natronosalvus vescus CGA3

Genome GCF_023973145.1 (Euryarchaeota); 17 of 20 orthologous groups present.

- PurF, Glutamine phosphoribosylpyrophosphate amidotransferase (COG0034; EC 2.4.2.14): NGM68_RS05405 (WP_252701382.1, 490 aa)
  5-phospho-beta-D-ribosylamine + L-glutamate + diphosphate = 5-phospho-alpha-D-ribose 1-diphosphate + L-glutamine + H2O
- PurD, Phosphoribosylamine-glycine ligase (COG0151; EC 6.3.4.13): NGM68_RS07920 (WP_252701107.1, 430 aa)
  5-phospho-beta-D-ribosylamine + glycine + ATP = N(1)-(5-phospho-beta-D-ribosyl)glycinamide + ADP + phosphate + H(+)
- PurU, Formyltetrahydrofolate hydrolase (COG0788; EC 3.5.1.10): NGM68_RS11420 (WP_252698255.1, 315 aa)
  (6R)-10-formyltetrahydrofolate + H2O = (6S)-5,6,7,8-tetrahydrofolate + formate + H(+)
- PurL1, Phosphoribosylformylglycinamidine (FGAM) synthase, synthetase domain (COG0046; EC 6.3.5.3): NGM68_RS03260 (WP_252700217.1, 742 aa)
  N(2)-formyl-N(1)-(5-phospho-beta-D-ribosyl)glycinamide + L-glutamine + ATP + H2O = 2-formamido-N(1)-(5-O-phospho-beta-D-ribosyl)acetamidine + L-glutamate + ADP + phosphate + H(+)
- PurL2, Phosphoribosylformylglycinamidine (FGAM) synthase, glutamine amidotransferase domain (COG0047; EC 6.3.5.3): NGM68_RS11920 (WP_252698354.1, 230 aa)
  N(2)-formyl-N(1)-(5-phospho-beta-D-ribosyl)glycinamide + L-glutamine + ATP + H2O = 2-formamido-N(1)-(5-O-phospho-beta-D-ribosyl)acetamidine + L-glutamate + ADP + phosphate + H(+)
- PurS, Phosphoribosylformylglycinamidine (FGAM) synthase, PurS subunit (COG1828; EC 6.3.5.3): NGM68_RS11915 (WP_252698353.1, 83 aa)
  N(2)-formyl-N(1)-(5-phospho-beta-D-ribosyl)glycinamide + L-glutamine + ATP + H2O = 2-formamido-N(1)-(5-O-phospho-beta-D-ribosyl)acetamidine + L-glutamate + ADP + phosphate + H(+)
- PurM, Phosphoribosylaminoimidazole (AIR) synthetase (COG0150; EC 6.3.3.1): NGM68_RS02795 (WP_252700129.1, 348 aa)
  2-formamido-N(1)-(5-O-phospho-beta-D-ribosyl)acetamidine + ATP = 5-amino-1-(5-phospho-beta-D-ribosyl)imidazole + ADP + phosphate + H(+)
- PurK, Phosphoribosylaminoimidazole carboxylase (NCAIR synthetase) (COG0026; EC 6.3.4.18): NGM68_RS05635 (WP_252700666.1, 387 aa)
  5-amino-1-(5-phospho-beta-D-ribosyl)imidazole + hydrogencarbonate + ATP = 5-carboxyamino-1-(5-phospho-D-ribosyl)imidazole + ADP + phosphate + 2 H(+)
- PurE, Phosphoribosylcarboxyaminoimidazole (NCAIR) mutase (COG0041; EC 5.4.99.18): NGM68_RS05640 (WP_252700667.1, 210 aa)
  5-carboxyamino-1-(5-phospho-D-ribosyl)imidazole + H(+) = 5-amino-1-(5-phospho-D-ribosyl)imidazole-4-carboxylate
- PurC, Phosphoribosylaminoimidazole-succinocarboxamide (SAICAR) synthase (COG0152; EC 6.3.2.6): NGM68_RS09555 (WP_252697859.1, 339 aa)
  5-amino-1-(5-phospho-D-ribosyl)imidazole-4-carboxylate + L-aspartate + ATP = (2S)-2-[5-amino-1-(5-phospho-beta-D-ribosyl)imidazole-4-carboxamido]succinate + ADP + phosphate + 2 H(+)
- PurB, Adenylosuccinate lyase (COG0015; EC 4.3.2.2): NGM68_RS03050 (WP_252700179.1, 461 aa)
  (1) N(6)-(1,2-dicarboxyethyl)-AMP = fumarate + AMP. (2) (2S)-2-[5-amino-1-(5-phospho-beta-D-ribosyl)imidazole-4-carboxamido]succinate = 5-amino-1-(5-phospho-beta-D-ribosyl)imidazole-4-carboxamide + fumarate
- PurH, Phosphoribosylaminoimidazolecarboxamide formyltransferase (AICAR transformylase) (COG0138; EC 2.1.2.3): NGM68_RS03045 (WP_252700178.1, 557 aa)
  (6R)-10-formyltetrahydrofolate + 5-amino-1-(5-phospho-beta-D-ribosyl)imidazole-4-carboxamide = 5-formamido-1-(5-phospho-D-ribosyl)imidazole-4-carboxamide + (6S)-5,6,7,8-tetrahydrofolate
- PurO, Archaeal IMP cyclohydrolase (COG3363; EC 3.5.4.10): NGM68_RS08530 (WP_252701215.1, 197 aa)
  IMP + H2O = 5-formamido-1-(5-phospho-D-ribosyl)imidazole-4-carboxamide
- PurA, Adenylosuccinate synthase (COG0104; EC 6.3.4.4): NGM68_RS06855 (WP_252700902.1, 460 aa)
  IMP + L-aspartate + GTP = N(6)-(1,2-dicarboxyethyl)-AMP + GDP + phosphate + 2 H(+)
- GuaB, IMP dehydrogenase/GMP reductase (COG0516; EC 1.1.1.205): NGM68_RS17385 (WP_252699478.1, 499 aa)
  IMP + NAD(+) + H2O = XMP + NADH + H(+)
- GuaA1, GMP synthase, glutamine amidotransferase domain (COG0518; EC 6.3.5.2): NGM68_RS04725 (WP_252700496.1, 189 aa), NGM68_RS10425 (WP_252698064.1, 238 aa), NGM68_RS17830 (WP_252699565.1, 219 aa)
  XMP + L-glutamine + ATP + H2O = GMP + L-glutamate + AMP + diphosphate + 2 H(+)
- GuaA2, GMP synthase, PP-ATPase domain/subunit (COG0519; EC 6.3.5.2): NGM68_RS03510 (WP_252700264.1, 305 aa)
  XMP + L-glutamine + ATP + H2O = GMP + L-glutamate + AMP + diphosphate + 2 H(+)
Not found in this genome: PurN (COG0299), PurT (COG0027), PurP (COG1759)
